# Arachidonic acid metabolism - Coccinella septempunctata (seven-spotted ladybird)
KEGG pathway cset00590
Organism: Coccinella septempunctata (seven-spotted ladybird) (Eukaryotes > Animals > Insects > Coleoptera)
The steps and any description are KEGG's general ones. This genome's genes are matched to them by orthology.
Class: Metabolism > Lipid metabolism

## Reactions
Phosphatidylcholine <=> Arachidonate. Phosphatidylcholine + H2O <=> 1-Acyl-sn-glycero-3-phosphocholine + Arachidonate (R01317, EC 3.1.1.4). Catalysed by secretory phospholipase A2: 123320039, 123308719, 123317109, 123317292; calcium-independent phospholipase A2: iPLA2-VIA (123311529).
Prostaglandin F2alpha => 15-Keto-prostaglandin F2alpha. Prostaglandin F2alpha + NAD+ <=> 15-Keto-prostaglandin F2alpha + NADH + H+ (R02683, EC 1.1.1.141). Catalysed by 15-hydroxyprostaglandin dehydrogenase (NAD): 123321729, 123308283, 123316611, 123316970, 123317313.
Prostaglandin H2 <=> Prostaglandin E2 (R02265, EC 5.3.99.3). Catalysed by microsomal prostaglandin-E synthase 2: Su(P) (123321168); cytosolic prostaglandin-E synthase: p23 (123310965).
Prostaglandin E2 => (5Z,13E)-11alpha-Hydroxy-9,15-dioxoprost-5,13-dienoate. Prostaglandin E2 + NAD+ <=> (5Z,13E)-11alpha-Hydroxy-9,15-dioxoprost-5,13-dienoate + NADH + H+ (R02580, EC 1.1.1.141). Catalysed by 15-hydroxyprostaglandin dehydrogenase (NAD): 123321729, 123308283, 123316611, 123316970, 123317313.
(5Z,13E)-11alpha-Hydroxy-9,15-dioxoprost-5,13-dienoate => (5Z)-11alpha-Hydroxy-9,15-dioxoprostanoate. (5Z)-11alpha-Hydroxy-9,15-dioxoprostanoate + NAD+ <=> (5Z,13E)-11alpha-Hydroxy-9,15-dioxoprost-5,13-dienoate + NADH + H+ (R04556, EC 1.3.1.48). Catalysed by prostaglandin reductase 1: 123307230.
(5Z,13E)-11alpha-Hydroxy-9,15-dioxoprost-5,13-dienoate => (5Z)-11alpha-Hydroxy-9,15-dioxoprostanoate. (5Z)-11alpha-Hydroxy-9,15-dioxoprostanoate + NADP+ <=> (5Z,13E)-11alpha-Hydroxy-9,15-dioxoprost-5,13-dienoate + NADPH + H+ (R04557, EC 1.3.1.48). Catalysed by prostaglandin reductase 1: 123307230.
Prostaglandin E2 => Prostaglandin F2alpha. Prostaglandin F2alpha + NADP+ <=> Prostaglandin E2 + NADPH + H+ (R02581, EC 1.1.1.184, 1.1.1.189). Catalysed by carbonyl reductase 1: 123307980, 123308228.
Prostaglandin H2 <=> Prostaglandin D2 (R02266, EC 5.3.99.2). Catalysed by prostaglandin-H2 D-isomerase / glutathione transferase: GstS1 (123312992).
15(S)-HPETE => (15S)-15-Hydroxy-5,8,11-cis-13-trans-eicosatetraenoate. 2 Glutathione + 15(S)-HPETE <=> Glutathione disulfide + (15S)-15-Hydroxy-5,8,11-cis-13-trans-eicosatetraenoate + H2O (R07035, EC 1.11.1.12). Catalysed by phospholipid-hydroperoxide glutathione peroxidase: 123322658, 123306794, 123307673, 123308152, 123309141.
Leukotriene A4 => Leukotriene B4. Leukotriene A4 + H2O <=> Leukotriene B4 (R03057, EC 3.3.2.6). Catalysed by leukotriene-A4 hydrolase: 123306329.
Leukotriene B4 => 12-Keto-leukotriene B4. Leukotriene B4 + NAD+ <=> 12-Keto-leukotriene B4 + H+ + NADH (R03863, EC 1.3.1.48). Catalysed by prostaglandin reductase 1: 123307230.
Leukotriene B4 => 12-Keto-leukotriene B4. Leukotriene B4 + NADP+ <=> 12-Keto-leukotriene B4 + H+ + NADPH (R03864, EC 1.3.1.48). Catalysed by prostaglandin reductase 1: 123307230.
Leukotriene C4 => Leukotriene D4. Leukotriene C4 + H2O <=> Leukotriene D4 + L-Glutamate (R09875, EC 3.4.19.14). Catalysed by gamma-glutamyltranspeptidase / glutathione hydrolase / leukotriene-C4 hydrolase: 123316651, 123317533.
5(S)-HPETE => 5(S)-HETE. 2 Glutathione + 5(S)-HPETE <=> Glutathione disulfide + 5(S)-HETE + H2O (R07034, EC 1.11.1.12). Catalysed by phospholipid-hydroperoxide glutathione peroxidase: 123322658, 123306794, 123307673, 123308152, 123309141.
12(S)-HPETE => 12(S)-HETE. 2 Glutathione + 12(S)-HPETE <=> Glutathione disulfide + 12(S)-HETE + H2O (R13043, EC 1.11.1.12). Catalysed by phospholipid-hydroperoxide glutathione peroxidase: 123322658, 123306794, 123307673, 123308152, 123309141.
